Caprolactam degradation - Rhizobiales bacterium NRL2
KEGG pathway rbm00930
Organism: Rhizobiales bacterium NRL2 (Prokaryotes > Bacteria > Alphaproteobacteria > unclassified Rhizobiales)
The steps and any description are KEGG's general ones. This genome's genes are matched to them by orthology.
Class: Metabolism > Xenobiotics biodegradation and metabolism

Reactions
- epsilon-Caprolactone => 6-Hydroxyhexanoic acid. epsilon-Caprolactone + H2O <=> 6-Hydroxyhexanoic acid (R03751, EC 3.1.1.17, 3.1.1.83). Catalysed by gluconolactonase: TEF_18810, TEF_17940; epsilon-lactone hydrolase: TEF_19115, TEF_13045.
- 5-Carboxy-2-pentenoyl-CoA => (3S)-3-Hydroxyadipyl-CoA. 5-Carboxy-2-pentenoyl-CoA + H2O <=> (3S)-3-Hydroxyadipyl-CoA (R06942, EC 4.2.1.17). Catalysed by enoyl-CoA hydratase: TEF_16520; 3-hydroxyacyl-CoA dehydrogenase / enoyl-CoA hydratase / 3-hydroxybutyryl-CoA epimerase: TEF_13440.
- (3S)-3-Hydroxyadipyl-CoA => 3-Oxoadipyl-CoA. (3S)-3-Hydroxyadipyl-CoA + NAD+ <=> 3-Oxoadipyl-CoA + NADH + H+ (R06941, EC 1.1.1.35). Catalysed by 3-hydroxyacyl-CoA dehydrogenase / enoyl-CoA hydratase / 3-hydroxybutyryl-CoA epimerase: TEF_13440.
